Cell wall organisation > Casparian strip formation
Beta vulgaris, MapMan bin assignment (PLAZA 5.0)

Identifier: 21.10
Parent bin: Cell wall organisation
Child terms with annotated genes: Cell wall organisation > Casparian strip formation > regulatory protein (MYB36) (1); Cell wall organisation > Casparian strip formation > regulatory protein (ESB1) (1); Cell wall organisation > Casparian strip formation > lignin polymerization scaffold protein (CASP) (3)

Cell wall organisation > Casparian strip formation > regulatory protein (MYB36) (1):
EL10Ac8g18270

Cell wall organisation > Casparian strip formation > regulatory protein (ESB1) (1):
EL10Ac7g15952

Cell wall organisation > Casparian strip formation > lignin polymerization scaffold protein (CASP) (3):
EL10Ac3g07026, EL10Ac6g13240, EL10Ac7g16868
